Murein Recycling in Methylobacterium gossipiicola Gh 105
Subsystem of EMBL GEMs Methylobacterium gossipiicola Gh 105, a genome-scale metabolic model of Methylobacterium gossipiicola Gh 105. It holds 32 reactions and 22 genes.
The model file names no subsystems; reactions are grouped by the subsystem or pathway that their identifiers have in BiGG, VMH, KEGG or MetaCyc, so a group may be only a fragment of its pathway.

1. D alanine D alanine dipeptidase, EC 3.4.13.22
   D-Alanyl-D-alanine + H2O -> 2 D-Alanine  (periplasm)

2. Murein D,D-endopeptidase (murein3px4p) (periplasm)
   H2O + Two disacharide linked murein units, tripeptide crosslinked tetrapeptide (A2pm->D-ala) (middle of chain) -> Two linked disacharide tetrapeptide and tripeptide murein units (uncrosslinked, middle of chain)  (periplasm)
   Genes: WP_091969157.1

3. Murein lytic transglycosylase (murein4p3p) (periplasm)
   Two linked disacharide tetrapeptide and tripeptide murein units (uncrosslinked, middle of chain) -> N-Acetyl-D-glucosamine(anhydrous)N-Acetylmuramyl-tripeptide + N-Acetyl-D-glucosamine(anhydrous)N-Acetylmuramyl-tetrapeptide  (periplasm)
   Genes: WP_091967583.1 or WP_091971283.1 or WP_091971361.1 or WP_091971758.1 or WP_091973544.1

4. N-Acetyl-D-glucosamine(anhydrous)N-Acetylmuramyl-tripeptide amidase (periplasm)
   N-Acetyl-D-glucosamine(anhydrous)N-Acetylmuramyl-tripeptide + H2O -> L-alanine-D-glutamate-meso-2,6-diaminoheptanedioate + N-Acetyl-D-glucosamine(anhydrous)N-Acetylmuramic acid  (periplasm)
   Genes: WP_091967670.1

5. Tripeptide (LalaDgluMdap) transport via ABC system (periplasm)
   ATP [cytosol] + H2O [cytosol] + L-alanine-D-glutamate-meso-2,6-diaminoheptanedioate [periplasm] -> L-alanine-D-glutamate-meso-2,6-diaminoheptanedioate [cytosol] + ADP [cytosol] + H+ [cytosol] + Phosphate [cytosol]
   Genes: WP_091969972.1 and WP_091969974.1 and WP_091969976.1 and WP_091975055.1 and WP_091975057.1

6. L-alanyl-gamma-D-glutamyl-meso-diaminopimelate hydrolase
   L-alanine-D-glutamate-meso-2,6-diaminoheptanedioate + H2O -> Meso-2,6-Diaminoheptanedioate + L-alanine-D-glutamate  (cytosol)

7. L-alanyl-gamma-glutamate epimerase, EC 5.1.1.20
   L-alanine-D-glutamate <-> L-alanine-L-glutamate  (cytosol)
   Genes: WP_091967705.1

8. L-alanyl-gamma-L-glutamate peptidase, EC 3.4.13.18
   L-alanine-L-glutamate + H2O -> L-Alanine + L-Glutamate  (cytosol)

9. UDP-N-acetylmuramate:L-alanyl-gamma-D-glutamyl-meso-diaminopimelate ligase
   L-alanine-D-glutamate-meso-2,6-diaminoheptanedioate + ATP + UDP-N-acetylmuramate -> ADP + H+ + Phosphate + UDP-N-acetylmuramoyl-L-alanyl-D-gamma-glutamyl-meso-2,6-diaminopimelate  (cytosol)

10. GlcNAc-anhMurNAc transport in via proton symport (periplasm)
   N-Acetyl-D-glucosamine(anhydrous)N-Acetylmuramic acid [periplasm] + H+ [periplasm] -> N-Acetyl-D-glucosamine(anhydrous)N-Acetylmuramic acid [cytosol] + H+ [cytosol]
   Genes: WP_091973912.1

11. N-Acetyl-D-glucosamine(anhydrous)N-Acetylmuramyl beta -1,4-N-acetylglucosaminidase
   N-Acetyl-D-glucosamine(anhydrous)N-Acetylmuramic acid + H2O -> N-Acetyl-D-glucosamine + 1,6-anhydrous-N-Acetylmuramate  (cytosol)
   Genes: WP_091973615.1

12. N-acetylglucosamine kinase, EC 2.7.1.59
   N-Acetyl-D-glucosamine + ATP -> N-Acetyl-D-glucosamine 6-phosphate + ADP + H+  (cytosol)

13. 1,6-anhydrous-N-Acetylmuramate kinase
   1,6-anhydrous-N-Acetylmuramate + ATP + H2O -> N-acetylmuramate 6-phosphate + ADP + H+  (cytosol)
   Genes: WP_091969722.1

14. GlcNAc-anhMurNAc tripeptide transport in via proton symport (periplasm)
   N-Acetyl-D-glucosamine(anhydrous)N-Acetylmuramyl-tripeptide [periplasm] + H+ [periplasm] -> N-Acetyl-D-glucosamine(anhydrous)N-Acetylmuramyl-tripeptide [cytosol] + H+ [cytosol]
   Genes: WP_091973912.1

15. N-Acetyl-D-glucosamine(anhydrous)N-Acetylmuramyl-tripeptide amidase
   N-Acetyl-D-glucosamine(anhydrous)N-Acetylmuramyl-tripeptide + H2O -> L-alanine-D-glutamate-meso-2,6-diaminoheptanedioate + N-Acetyl-D-glucosamine(anhydrous)N-Acetylmuramic acid  (cytosol)
   Genes: WP_091970260.1

16. N-Acetyl-D-glucosamine(anhydrous)N-Acetylmuramyl-tripeptide beta -1,4-N-acetylglucosaminidase
   N-Acetyl-D-glucosamine(anhydrous)N-Acetylmuramyl-tripeptide + H2O -> N-Acetyl-D-glucosamine + 1,6-anhydrous-N-Acetylmuramyl-tripeptide  (cytosol)
   Genes: WP_091973615.1

17. Anhydrous-N-Acetylmuramyl-tripeptide amidase
   1,6-anhydrous-N-Acetylmuramyl-tripeptide + H2O -> L-alanine-D-glutamate-meso-2,6-diaminoheptanedioate + 1,6-anhydrous-N-Acetylmuramate  (cytosol)
   Genes: WP_091970260.1

18. N-Acetyl-D-glucosamine(anhydrous)N-Acetylmuramyl-tetrapeptide amidase (periplasm)
   N-Acetyl-D-glucosamine(anhydrous)N-Acetylmuramyl-tetrapeptide + H2O -> L-alanine-D-glutamate-meso-2,6-diaminoheptanedioate-D-alanine + N-Acetyl-D-glucosamine(anhydrous)N-Acetylmuramic acid  (periplasm)
   Genes: WP_091967670.1

19. Tetrapeptide (LalaDgluMdapDala) transport via ABC system (periplasm)
   ATP [cytosol] + H2O [cytosol] + L-alanine-D-glutamate-meso-2,6-diaminoheptanedioate-D-alanine [periplasm] -> L-alanine-D-glutamate-meso-2,6-diaminoheptanedioate-D-alanine [cytosol] + ADP [cytosol] + H+ [cytosol] + Phosphate [cytosol]
   Genes: WP_091969972.1 and WP_091969974.1 and WP_091969976.1 and WP_091975055.1 and WP_091975057.1

20. Tetrapeptide L,D-carboxypeptidase
   L-alanine-D-glutamate-meso-2,6-diaminoheptanedioate-D-alanine + H2O -> L-alanine-D-glutamate-meso-2,6-diaminoheptanedioate + D-Alanine  (cytosol)

21. GlcNAc-anhMurNAc tetrapeptide transport in via proton symport (periplasm)
   N-Acetyl-D-glucosamine(anhydrous)N-Acetylmuramyl-tetrapeptide [periplasm] + H+ [periplasm] -> N-Acetyl-D-glucosamine(anhydrous)N-Acetylmuramyl-tetrapeptide [cytosol] + H+ [cytosol]
   Genes: WP_091973912.1

22. N-Acetyl-D-glucosamine(anhydrous)N-Acetylmuramyl-tetrapeptide amidase
   N-Acetyl-D-glucosamine(anhydrous)N-Acetylmuramyl-tetrapeptide + H2O -> L-alanine-D-glutamate-meso-2,6-diaminoheptanedioate-D-alanine + N-Acetyl-D-glucosamine(anhydrous)N-Acetylmuramic acid  (cytosol)
   Genes: WP_091970260.1

23. N-Acetyl-D-glucosamine(anhydrous)N-Acetylmuramyl-tetrapeptide beta -1,4-N-acetylglucosaminidase
   N-Acetyl-D-glucosamine(anhydrous)N-Acetylmuramyl-tetrapeptide + H2O -> N-Acetyl-D-glucosamine + 1,6-anhydrous-N-Acetylmuramyl-tetrapeptide  (cytosol)
   Genes: WP_091973615.1

24. Anhydrous-N-Acetylmuramyl-tetrapeptide amidase
   1,6-anhydrous-N-Acetylmuramyl-tetrapeptide + H2O -> L-alanine-D-glutamate-meso-2,6-diaminoheptanedioate-D-alanine + 1,6-anhydrous-N-Acetylmuramate  (cytosol)
   Genes: WP_091970260.1

25. Murein D,D-endopeptidase (murein5px4p) (periplasm)
   H2O + Two disacharide linked murein units, pentapeptide crosslinked tetrapeptide (A2pm->D-ala) (middle of chain) -> Two linked disacharide pentapeptide and tetrapeptide murein units (uncrosslinked, middle of chain)  (periplasm)
   Genes: WP_091969157.1

26. Murein D,D-endopeptidase (murein4px4px4p) (periplasm)
   H2O + Three disacharide linked murein units (tetrapeptide crosslinked tetrapeptide (A2pm->D-ala) & tetrapeptide corsslinked tetrapeptide (A2pm->D-ala)) (middle of chain) -> Three disacharide linked murein units (tetrapeptide crosslinked tetrapeptide (A2pm->D-ala), one uncrosslinked tetrapaptide) (middle of chain)  (periplasm)
   Genes: WP_091969157.1

27. Murein lytic transglycosylase (murein4px4p4p) (periplasm)
   Three disacharide linked murein units (tetrapeptide crosslinked tetrapeptide (A2pm->D-ala), one uncrosslinked tetrapaptide) (middle of chain) -> N-Acetyl-D-glucosamine(anhydrous)N-Acetylmuramyl-tetrapeptide + Two disacharide linked murein units, tetrapeptide corsslinked tetrapeptide (A2pm->D-ala) (middle of chain)  (periplasm)
   Genes: WP_091967583.1 or WP_091971283.1 or WP_091971361.1 or WP_091971758.1 or WP_091973544.1

28. Murein D,D-endopeptidase (murein4px4p) (periplasm)
   H2O + Two disacharide linked murein units, tetrapeptide corsslinked tetrapeptide (A2pm->D-ala) (middle of chain) -> Two linked disacharide tetrapeptide murein units (uncrosslinked, middle of chain)  (periplasm)
   Genes: WP_091969157.1

29. Murein lytic transglycosylase (murein4p4p) (periplasm)
   Two linked disacharide tetrapeptide murein units (uncrosslinked, middle of chain) -> 2 N-Acetyl-D-glucosamine(anhydrous)N-Acetylmuramyl-tetrapeptide  (periplasm)
   Genes: WP_091967583.1 or WP_091971283.1 or WP_091971361.1 or WP_091971758.1 or WP_091973544.1

30. Murein L,D-endopeptidase (murein3px3p) (periplasm)
   H2O + Two disacharide linked murein units, tripeptide crosslinked tripeptide (A2pm->A2pm) (middle of chain) -> Two linked disacharide tripeptide murein units (uncrosslinked, middle of chain)  (periplasm)
   Genes: WP_091968843.1 or WP_091969195.1 or WP_091969197.1 or WP_091969516.1 or WP_091972228.1

31. Murein lytic transglycosylase (murein3p3p) (periplasm)
   Two linked disacharide tripeptide murein units (uncrosslinked, middle of chain) -> 2 N-Acetyl-D-glucosamine(anhydrous)N-Acetylmuramyl-tripeptide  (periplasm)
   Genes: WP_091967583.1 or WP_091971283.1 or WP_091971361.1 or WP_091971758.1 or WP_091973544.1

32. Murein L,D-endopeptidase (murein5px3p) (periplasm)
   H2O + Two disacharide linked murein units, pentapeptide corsslinked tripeptide (A2pm->A2pm) (middle of chain) -> Two linked disacharide pentapeptide and tripeptide murein units (uncrosslinked, middle of chain)  (periplasm)
   Genes: WP_091968843.1 or WP_091969195.1 or WP_091969197.1 or WP_091969516.1 or WP_091972228.1